RNA polymerase - Australozyma saopauloensis
KEGG pathway asau03020
Organism: Australozyma saopauloensis (Eukaryotes > Fungi > Ascomycetes > Pichiomycetes)
Genes are placed on KEGG's reference pathway by orthology. The organism may not use every step.
Class: Genetic Information Processing > Transcription

## Genes
  RPA190 (88174450): DNA-directed RNA polymerase I subunit RPA1 [K02999; EC 2.7.7.6]
  RPA12 (88173969): DNA-directed RNA polymerase I subunit RPA12 [K03000]
  RPA135 (88175601): DNA-directed RNA polymerase I subunit RPA2 [K03002; EC 2.7.7.6]
  RPA34 (88171802): DNA-directed RNA polymerase I subunit RPA34 [K03003]
  PUMCH_003823 (88174886): DNA-directed RNA polymerase I subunit RPA43 [K03004]
  PUMCH_003260 (88174324): DNA-directed RNA polymerase I subunit RPA49 [K03005]
  RPO21 (88175852): DNA-directed RNA polymerase II subunit RPB1 [K03006; EC 2.7.7.6]
  PUMCH_001087 (88172155): DNA-directed RNA polymerases I, II, and III subunit RPABC5 [K03007]
  RPC10 (88175726): DNA-directed RNA polymerases I, II, and III subunit RPABC4 [K03009]
  PUMCH_003688 (88174751): DNA-directed RNA polymerase II subunit RPB2 [K03010; EC 2.7.7.6]
  PUMCH_001558 (88172623): DNA-directed RNA polymerase II subunit RPB3 [K03011]
  RPB4 (88172039): DNA-directed RNA polymerase II subunit RPB4 [K03012]
  PUMCH_004073 (88175135): DNA-directed RNA polymerases I, II, and III subunit RPABC1 [K03013]
  RPB7 (88174749): DNA-directed RNA polymerase II subunit RPB7 [K03015]
  RPB8 (88176098): DNA-directed RNA polymerases I, II, and III subunit RPABC3 [K03016]
  PUMCH_001998 (88173063): DNA-directed RNA polymerase II subunit RPB9 [K03017]
  PUMCH_001399 (88172464): DNA-directed RNA polymerase III subunit RPC1 [K03018; EC 2.7.7.6]
  RPC11 (88173896): DNA-directed RNA polymerase III subunit RPC11 [K03019]
  RPC19 (88176183): DNA-directed RNA polymerases I and III subunit RPAC2 [K03020]
  PUMCH_000133 (88171202): DNA-directed RNA polymerase III subunit RPC2 [K03021; EC 2.7.7.6]
  PUMCH_002737 (88173801): DNA-directed RNA polymerase III subunit RPC8 [K03022]
  PUMCH_003458 (88174522): DNA-directed RNA polymerase III subunit RPC3 [K03023]
  RPC31 (88174065): DNA-directed RNA polymerase III subunit RPC7 [K03024]
  PUMCH_004263 (88175324): DNA-directed RNA polymerase III subunit RPC6 [K03025]
  RPC53 (88171665): DNA-directed RNA polymerase III subunit RPC4 [K03026]
  RPC40 (88173644): DNA-directed RNA polymerases I and III subunit RPAC1 [K03027]
  PUMCH_002630 (88173694): DNA-directed RNA polymerase III subunit RPC5 [K14721]
  PUMCH_001700 (88172765): DNA-directed RNA polymerase III subunit RPC9 [K25304]
